16bestgem Ascophyllum nodosum MALE: L-serine biosynthesis I
Organism: Ascophyllum nodosum
3 reactions and 5 genes.

reaction | equation | compartment | EC | gene rule | PMID
3-Phospho-D-glycerate:NAD+ 2-oxidoreductase | 3-phospho-D-glycerate + NAD+ <=> H+ + 3-phosphooxypyruvate + NADH | cytosol | - | (A_nodosum_M_contig206_37_2) or (A_nodosum_M_contig113_15_2) or (A_nodosum_M_contig587_12_1) or (A_nodosum_M_contig587_12_1 and A_nodosum_M_contig206_37_2) | -
3-Phosphoserine:2-oxoglutarate aminotransferase | O-phospho-L-serine + 2-oxoglutarate <=> L-glutamate + 3-phosphooxypyruvate | cytosol | - | (A_nodosum_M_contig113_15_2) or (A_nodosum_M_contig216_49_1) | -
L-O-Phosphoserine phosphohydrolase | O-phospho-L-serine + H2O => L-serine + phosphate | cytosol | - | (A_nodosum_M_contig216_49_1) or (A_nodosum_M_contig88_30_1) | -

Genes: A_nodosum_M_contig206_37_2, A_nodosum_M_contig113_15_2, A_nodosum_M_contig587_12_1, A_nodosum_M_contig216_49_1, A_nodosum_M_contig88_30_1